Organism: Amycolatopsis tolypomycina. Proteins placed by automatic annotation (unreviewed entries).

Sub-pathway: N(2)-acetyl-L-ornithine from L-glutamate
Step 1 of 4: amino-acid N-acetyltransferase (EC 2.3.1.1); glutamate N-acetyltransferase (EC 2.3.1.35). Genes: argJ (SAMN04489727_6808, A0A1H4YLT4)
  L-glutamate + acetyl-CoA = N-acetyl-L-glutamate + CoA + H(+) [RHEA:24292]
  N(2)-acetyl-L-ornithine + L-glutamate = N-acetyl-L-glutamate + L-ornithine [RHEA:15349]
Step 2 of 4: acetylglutamate kinase (EC 2.7.2.8). Genes: argB (SAMN04489727_6807, A0A1H4YLW4)
  N-acetyl-L-glutamate + ATP = N-acetyl-L-glutamyl 5-phosphate + ADP [RHEA:14629]
Step 3 of 4: N-acetyl-gamma-glutamyl-phosphate reductase (EC 1.2.1.38). Genes: argC (SAMN04489727_6809, A0A1H4YLY0)
  N-acetyl-L-glutamate 5-semialdehyde + phosphate + NADP(+) = N-acetyl-L-glutamyl 5-phosphate + NADPH + H(+) [RHEA:21588]
Step 4 of 4: acetylornithine transaminase (EC 2.6.1.11). Genes: argD (SAMN04489727_6806, A0A1H4YP38)
  N(2)-acetyl-L-ornithine + 2-oxoglutarate = N-acetyl-L-glutamate 5-semialdehyde + L-glutamate [RHEA:18049]

Sub-pathway: carbamoyl phosphate from bicarbonate
Step 1 of 1: carbamoyl-phosphate synthase (glutamine-hydrolyzing) (EC 6.3.5.5). Genes: carA (SAMN04489727_3505, A0A1H4RYK0)
  hydrogencarbonate + L-glutamine + 2 ATP + H2O = carbamoyl phosphate + L-glutamate + 2 ADP + phosphate + 2 H(+) [RHEA:18633]
  L-glutamine + H2O = L-glutamate + NH4(+) [RHEA:15889]
Step 1 of 1: carbamoyl-phosphate synthase (glutamine-hydrolyzing) (EC 6.3.5.5); carbamoyl-phosphate synthase (ammonia) (EC 6.3.4.16). Genes: carB (SAMN04489727_3508, A0A1H4RYU5)
  hydrogencarbonate + L-glutamine + 2 ATP + H2O = carbamoyl phosphate + L-glutamate + 2 ADP + phosphate + 2 H(+) [RHEA:18633]
  hydrogencarbonate + NH4(+) + 2 ATP = carbamoyl phosphate + 2 ADP + phosphate + 2 H(+) [RHEA:18029]

Sub-pathway: L-arginine from L-ornithine and carbamoyl phosphate
Step 2 of 3: argininosuccinate synthase (EC 6.3.4.5). Genes: argG (SAMN04489727_5548, A0A1H4WC70)
  L-citrulline + L-aspartate + ATP = 2-(N(omega)-L-arginino)succinate + AMP + diphosphate + H(+) [RHEA:10932]
Step 3 of 3: argininosuccinate lyase (EC 4.3.2.1). Genes: argH (SAMN04489727_6802, A0A1H4YLF5)
  2-(N(omega)-L-arginino)succinate = fumarate + L-arginine [RHEA:24020]

Not placed at a step:
Other members. Genes: argR (SAMN04489727_6804, A0A1H4YLP7)

Pathway: L-arginine biosynthesis (amino-acid biosynthesis) in Amycolatopsis tolypomycina.
